Glyoxylate and dicarboxylate metabolism in unclassified Clostridiales 2 (metagenomic species pangenome msp_0961)
Subsystem of Gut microbiome atlas model msp_0961, a genome-scale metabolic model of unclassified Clostridiales 2 (metagenomic species pangenome msp_0961). It holds 6 reactions.
The model file names no subsystems; reactions are grouped by the subsystem or pathway that their identifiers have in BiGG, VMH, KEGG or MetaCyc, so a group may be only a fragment of its pathway.

1. 2-Phosphoglycolate phosphohydrolase (rxn00980), EC 3.1.3.18
   H2O + 2-Phosphoglycolate → Phosphate + H+ + Glycolate  (cytosol)

2. (S)-2-Hydroxy-acid:oxygen 2-oxidoreductase (rxn00333), EC 1.1.3.15
   O2 + Glycolate → H2O2 + Glyoxalate  (cytosol)

3. Glycolate:NAD+ oxidoreductase (rxn00512), EC 1.1.1.26, 1.1.1.29
   NADH + Glyoxalate + H+ → NAD + Glycolate  (cytosol)

4. Glycol:NAD+ oxidoreductase (rxn01305), EC 1.1.1.77
   NAD + 1,2-Ethanediol ⇌ NADH + H+ + Glycolaldehyde  (cytosol)

5. glycolaldehyde:NAD+ oxidoreductase (rxn00979), EC 1.2.1.21
   H2O + NAD + Glycolaldehyde → NADH + 2 H+ + Glycolate  (cytosol)

6. (3R)-3-Hydroxybutanoyl-CoA hydro-lyase (rxn02168), EC 4.2.1.55
   (R)-3-Hydroxybutanoyl-CoA ⇌ H2O + Crotonyl-CoA  (cytosol)